Organism: Tarenaya hassleriana
Source: SpiderflowerCyc enzyme list, placed on PMN pathways by enzyme name (computationally predicted pathway/genome database)

Steps:
1. a 7,8-dihydrofolate + NADPH + H+ => a tetrahydrofolate + NADP+ (EC 1.5.1.3)
   enzyme: dihydrofolate reductase, encoded by LOC104819616, LOC104824813, LOC104806734, LOC104806744, LOC104807303
   follows step 3
2. L-serine + a tetrahydrofolate <=> glycine + a 5,10-methylenetetrahydrofolate + H2O (EC 2.1.2.1)
   enzyme: 5,10-methylenetetrahydrofolate:glycine hydroxymethyltransferase, encoded by LOC104816961, LOC104798675, LOC104823505, LOC104799847, LOC104800174, LOC104824922, LOC104804798, LOC104806802, LOC104807662
3. a 5,10-methylenetetrahydrofolate + dUMP => dTMP + a 7,8-dihydrofolate (EC 2.1.1.45)
   enzyme: thymidylate synthase, encoded by LOC104819616, LOC104824813, LOC104807303

Genes (14): LOC104819616, LOC104824813, LOC104806734, LOC104806744, LOC104807303, LOC104816961, LOC104798675, LOC104823505, LOC104799847, LOC104800174, LOC104824922, LOC104804798, LOC104806802, LOC104807662

Pathway name: dTMP de novo biosynthesis (mitochondrial)

Identifier: PWY66-385
Pathway class: Nucleoside and Nucleotide Biosynthesis
Evidence in the reference record: computational
